Organism: Geobacter argillaceus. Proteins placed by automatic annotation (unreviewed entries).

Sub-pathway: L-threonine from L-aspartate
Step 1 of 5: aspartate kinase (EC 2.7.2.4). Genes: JN12_03675 (A0A562V7L1)
  L-aspartate + ATP = 4-phospho-L-aspartate + ADP [RHEA:23776]
Step 2 of 5: aspartate-semialdehyde dehydrogenase (EC 1.2.1.11). Genes: asd (JN12_00310, A0A562WRV1)
  L-aspartate 4-semialdehyde + phosphate + NADP(+) = 4-phospho-L-aspartate + NADPH + H(+) [RHEA:24284]
Step 3 of 5: homoserine dehydrogenase (EC 1.1.1.3). Genes: JN12_02408 (A0A562VLD3)
  L-homoserine + NADP(+) = L-aspartate 4-semialdehyde + NADPH + H(+) [RHEA:15761]
Step 5 of 5: threonine synthase (EC 4.2.3.1). Genes: JN12_01398 (A0A562VPW2)
  O-phospho-L-homoserine + H2O = L-threonine + phosphate [RHEA:10840]

Pathway: L-threonine biosynthesis (amino-acid biosynthesis) in Geobacter argillaceus.
